Pathway: beta-Alanine metabolism - Fuscovulum ytuae
KEGG pathway fyt00410
Organism: Fuscovulum ytuae (Prokaryotes > Bacteria > Alphaproteobacteria > Fuscovulum)
Projected from a reference pathway through KEGG orthologs, so not all of it need apply to this organism.
Only part of this genome's gene assignments is listed here.
Class: Metabolism > Metabolism of other amino acids

Pyrimidine degradation, uracil => beta-alanine, thymine => 3-aminoisobutanoate (module M00046, complete in this genome):
1) Uracil <=> 5,6-Dihydrouracil. 5,6-Dihydrouracil + NAD+ <=> Uracil + NADH + H+ (R00977, EC 1.3.1.1). Catalysed by dihydropyrimidine dehydrogenase (NAD+) subunit PreT: QF092_02995; dihydropyrimidine dehydrogenase (NAD+) subunit PreA: preA (QF092_03005).
2) 5,6-Dihydrouracil <=> 3-Ureidopropionate. 5,6-Dihydrouracil + H2O <=> 3-Ureidopropionate (R02269, EC 3.5.2.2). Catalysed by dihydropyrimidinase: hydA (QF092_03045).
3) 3-Ureidopropionate <=> beta-Alanine. 3-Ureidopropionate + H2O <=> beta-Alanine + CO2 + Ammonia (R00905, EC 3.5.1.6). Catalysed by beta-ureidopropionase / N-carbamoyl-L-amino-acid hydrolase: QF092_03040.
4) New starting compound: Thymine => (R)-5,6-Dihydrothymine. (R)-5,6-Dihydrothymine + NAD+ <=> Thymine + NADH + H+ (R11026, EC 1.3.1.1). Catalysed by dihydropyrimidine dehydrogenase (NAD+) subunit PreT: QF092_02995; dihydropyrimidine dehydrogenase (NAD+) subunit PreA: preA.
5) (R)-5,6-Dihydrothymine => (R)-3-Ureidoisobutyrate. (R)-5,6-Dihydrothymine + H2O <=> (R)-3-Ureidoisobutyrate (R03055, EC 3.5.2.2). Catalysed by dihydropyrimidinase: hydA.
6) (R)-3-Ureidoisobutyrate => (R)-3-Amino-2-methylpropanoate. (R)-3-Ureidoisobutyrate + H2O <=> (R)-3-Amino-2-methylpropanoate + CO2 + Ammonia (R04666, EC 3.5.1.6). Catalysed by beta-ureidopropionase / N-carbamoyl-L-amino-acid hydrolase: QF092_03040.

Further reactions:
  Propenoyl-CoA <=> 3-Hydroxypropionyl-CoA. 3-Hydroxypropionyl-CoA <=> Propenoyl-CoA + H2O (R03045, EC 4.2.1.17). Catalysed by enoyl-CoA hydratase: QF092_08645; 3-hydroxyacyl-CoA dehydrogenase / enoyl-CoA hydratase / 3-hydroxybutyryl-CoA epimerase: QF092_09685.
  3-Oxopropanoate => Acetyl-CoA. 3-Oxopropanoate + CoA + NAD+ <=> Acetyl-CoA + CO2 + NADH + H+ (R00705, EC 1.2.1.18, 1.2.1.27). Catalysed by malonate-semialdehyde dehydrogenase (acetylating) / methylmalonate-semialdehyde dehydrogenase: QF092_03520.
  3-Oxopropanoate => Acetyl-CoA. 3-Oxopropanoate + CoA + NADP+ <=> Acetyl-CoA + CO2 + NADPH + H+ (R00706, EC 1.2.1.18). Catalysed by malonate-semialdehyde dehydrogenase (acetylating) / methylmalonate-semialdehyde dehydrogenase: QF092_03520.
  beta-Alanine <=> 3-Oxopropanoate. beta-Alanine + 2-Oxoglutarate <=> 3-Oxopropanoate + L-Glutamate (R00908, EC 2.6.1.19). Catalysed by 4-aminobutyrate aminotransferase: QF092_07425.
  beta-Alanine => Pantothenate. ATP + (R)-Pantoate + beta-Alanine <=> AMP + Diphosphate + Pantothenate (R02473, EC 6.3.2.1). Catalysed by pantoate--beta-alanine ligase: panC (QF092_14405).
  3-Aminopropanal => beta-Alanine. 3-Aminopropanal + NAD+ + H2O <=> beta-Alanine + NADH + H+ (R00904, EC 1.2.1.3). Catalysed by aldehyde dehydrogenase (NAD+): QF092_02115, QF092_14170, QF092_16260.
  4-Aminobutyraldehyde => 4-Aminobutanoate. 4-Aminobutyraldehyde + NAD+ + H2O <=> 4-Aminobutanoate + NADH + H+ (R02549, EC 1.2.1.19, 1.2.1.3). Catalysed by aldehyde dehydrogenase (NAD+): QF092_02115, QF092_14170, QF092_16260; aminobutyraldehyde dehydrogenase: QF092_13565.

Modules complete in this genome:
  Pyrimidine degradation, uracil => beta-alanine, thymine => 3-aminoisobutanoate (M00046)
